L-tyrosine biosynthesis III

Organism: Amaranthus hypochondriacus
Source: AhypochondriacusCyc enzyme list, placed on PMN pathways by enzyme name (computationally predicted pathway/genome database)

Identifier: PWY-6120
Pathway class: L-tyrosine Biosynthesis
Expected taxonomic range: Embryophyta; Fungi; Bacteria
References: PMID 12354106, 4206476, 4379953, 15171683, 2590341

Summary (from the reference record of this pathway):
General Background The three aromatic amino acids, L-tryptophan, L-tyrosine, and L-phenylalanine, derived from the common precursor chorismate, are constituents of proteins, and precursors of many plant secondary metabolites. Two steps are required for conversion of prephenate to L-tyrosine: a dehydrogenation/decarboxylation and a transamination. Two possible routes for this conversion are known. In the route described in tyrosine biosynthesis I the decarboxylation occurs first, resulting in the intermediate 4-hydroxyphenylpyruvate, followed by a transamination to L-tyrosine. In the second route, described here, transamination occurs first, resulting in formation of L-arogenate, which is subsequently decarboxylated to L-tyrosine. While the first route has been confirmed in many microorganisms, including E.coli and yeast, some other bacteria, including cyanobacteria, as well as many plants, employ the arogenate route [PMID 4206476, 3298985]. The two routes have been reported to co-exist in many microorganisms. In addition, the 4-hydroxyphenylpyruvate route cannot be completely ruled out for plants based on these facts: 1) early studies detected prephenate dehydrogenase activity in mung bean shoots [PMID 4379953]. 2) the Arabidopsis arogenate dehydrogenase TyrAAT2 presents a weak prephenate dehydrogenase activity [PMID 12354106], even though the high Km for prephenate and low specific activity of prephenate dehydrogenase reaction indicates the reaction is unlikely physiologically significant. Two types of arogenate dehydrogenase are known, that utilze either NADP+ or NAD+. These two types are described by the pathways tyrosine biosynthesis II and tyrosine biosynthesis III, respectively. About This Pathway The two key reactions in this pathway are catalyzed by the enzymes prephenate aminotransferase and arogenate dehydrogenase, respectively. Arogenate is the branch-point and the immediate precursor for the synthesis of both tyrosine and phenylalanine. Arogenate dehydrogenase is the key enzyme channeling arogenate towards tyrosine synthesis. Its activity is strongly feedback inhibited by tyrosine. The Arabidopsis arogenate dehydrogenase [PMID 12354106], as well as the enzyme from the cyanobacterium Synechocystis sp. PCC 6803 [PMID 15171683], are strictly NADP-dependent (see tyrosine biosynthesis II). The enzymes from maize and the actinobacterium Actinoplanes missouriensis [PMID 2590341] are strictly NAD-dependent.

Reactions in order:
1. chorismate => prephenate (EC 5.4.99.5; CHORISMATEMUT-RXN)
   enzyme: chorismate mutase, encoded by AH019129, AH023286, AH015807
2. prephenate + L-aspartate <=> L-arogenate + oxaloacetate (EC 2.6.1.78; PREPHENATE-ASP-TRANSAMINE-RXN)
   no enzyme is linked to this step in the database
3. prephenate + L-glutamate <=> L-arogenate + 2-oxoglutarate (EC 2.6.1.79; PREPHENATE-TRANSAMINE-RXN)
   no enzyme is linked to this step in the database
   follows step 1
4. L-arogenate + NAD+ => L-tyrosine + CO2 + NADH (EC 1.3.1.43; CYCLOHEXADIENYL-DEHYDROGENASE-RXN)
   enzyme: arogenate dehydrogenase, encoded by AH013976, AH013978, AH020680, AH013977
   follows step 2

Genes (7): AH019129, AH023286, AH015807, AH013976, AH013978, AH020680, AH013977
